MapMan bin: Enzyme classification > EC_2 transferases > EC_2.2 transferase transferring aldehyde or ketonic group
Species: Cucumis sativus
Database: MapMan bin assignment (MapMan store resource 536)
Identifier: 50.2.2
Parent bin: Enzyme classification > EC_2 transferases

Genes assigned to this bin (1):
- csav3_5g003980
